Organism: Hordeum vulgare
Source: MapMan bin assignment (PLAZA 5.0)

Genes assigned to this bin (1):
- Horvu_MOREX_6H01G466200

MapMan bin: RNA processing > RNA modification > tRNA methylation > TRM9-TRM112 tRNA uridine-methyltransferase complex > component TRM9
Identifier: 16.5.7.4.1
Parent bin: RNA processing > RNA modification > tRNA methylation > TRM9-TRM112 tRNA uridine-methyltransferase complex
